Organism: Mesorhizobium neociceri. Proteins placed by automatic annotation (unreviewed entries).

Sub-pathway: 2,5-dioxopentanoate from D-glucarate
Step 2 of 2: 5-dehydro-4-deoxyglucarate dehydratase (EC 4.2.1.41). Genes: kdgD (H0241_34910, A0A838BFN1)
  5-dehydro-4-deoxy-D-glucarate + H(+) = 2,5-dioxopentanoate + CO2 + H2O [RHEA:24608]

Pathway: D-glucarate degradation (carbohydrate acid metabolism) in Mesorhizobium neociceri.
